MapMan bin: Protein homeostasis > protein quality control > smallHsp holdase chaperone activities > class-ER protein
Species: Solanum lycopersicum
Database: MapMan bin assignment (PLAZA 5.0)
Identifier: 19.1.8.12
Parent bin: Protein homeostasis > protein quality control > smallHsp holdase chaperone activities

Genes assigned to this bin (3):
- er-sHSP (small heat shock protein)
- LOC101254946 (22.7 kDa class IV heat shock protein-like)
- HSP21.5A (heat shock protein)
